Protein lipoylation via endogenous pathway in Streptomyces lavendulae subsp. lavendulae

Class: Protein modification. Proteins placed by automatic annotation (unreviewed entries).

Sub-pathway: protein N(6)-(lipoyl)lysine from octanoyl-[acyl-carrier-protein]
Step 1 of 2: lipoyl(octanoyl) transferase (EC 2.3.1.181). Genes: lipB (SLAV_26235, A0A2K8PK00)
  octanoyl-[ACP] + L-lysyl-[protein] = N(6)-octanoyl-L-lysyl-[protein] + holo-[ACP] + H(+) [RHEA:17665]
Step 2 of 2: lipoyl synthase (EC 2.8.1.8). Genes: lipA (SLAV_26240, A0A2K8PLR6)
  [[Fe-S] cluster scaffold protein carrying a second [4Fe-4S](2+) cluster] + N(6)-octanoyl-L-lysyl-[protein] + 2 oxidized [2Fe-2S]-[ferredoxin] + 2 S-adenosyl-L-methionine + 4 H(+) = [[Fe-S] cluster scaffold protein] + N(6)-[(R)-dihydrolipoyl]-L-lysyl-[protein] + 4 Fe(3+) + 2 hydrogen sulfide + 2 5'-deoxyadenosine + 2 L-methionine + 2 reduced [2Fe-2S]-[ferredoxin] [RHEA:16585]
